# Lipid metabolism > phytosterol biosynthesis > plant sterol pathway > sterol delta14 reductase

Organism: Oryza brachyantha
Source: MapMan bin assignment (PLAZA 5.0)

Genes assigned to this bin (1):
- LOC102714404 (delta(14)-sterol reductase)

Identifier: 5.5.1.3
Parent bin: Lipid metabolism > phytosterol biosynthesis > plant sterol pathway
